A KEGG organism pathway
Organism: Bernardetia litoralis (Prokaryotes > Bacteria > Bacteroidota > Bernardetia)
Genes are placed on KEGG's reference pathway by orthology. The organism may not use every step.

[Genes]
* Fleli_3309: anthranilate/para-aminobenzoate synthase component I [K01657; EC 4.1.3.27]
* Fleli_3310: glutamine amidotransferase of anthranilate synthase or aminodeoxychorismate synthase [K01658; EC 4.1.3.27]
* Fleli_0447: acyl-CoA synthetase (AMP-forming)/AMP-acid ligase II [K01897; EC 6.2.1.3]
* Fleli_0919: acyl-CoA synthetase (AMP-forming)/AMP-acid ligase II [K01897; EC 6.2.1.3]
* Fleli_0002: cyclic nucleotide-binding protein [K10914]
* Fleli_2078: diaminohydroxyphosphoribosylaminopyrimidine deaminase [K11752; EC 3.5.4.26, 1.1.1.193]
* Fleli_3446: efflux transporter, outer membrane factor lipoprotein, NodT family [K18139]
* Fleli_3474: efflux transporter, outer membrane factor lipoprotein, NodT family [K18139]
* Fleli_2557: ABC-type dipeptide transport system, periplasmic component [K02035]
* Fleli_1957: ABC-type dipeptide/oligopeptide/nickel transport system, permease component [K02033]
* Fleli_0578: ABC-type dipeptide/oligopeptide/nickel transport system, permease component [K02034]
* Fleli_0202: ATPase component of various ABC-type transport systems with duplicated ATPase domain [K02031]
* Fleli_2561: membrane protein insertase, YidC/Oxa1 family, N-terminal domain protein [K03217]
* Fleli_0876: subtilisin-like serine protease [K14645; EC 3.4.21.-]
* Fleli_2916: protein translocase subunit secF [K12257]
* Fleli_2107: preprotein translocase, SecE subunit [K03073]
* Fleli_2657: protein translocase, SecG subunit [K03075]
* Fleli_2578: protein translocase subunit secY/sec61 alpha [K03076]
* Fleli_1827: protein translocase subunit yajC [K03210]
* Fleli_0973: preprotein translocase subunit SecA (ATPase, RNA helicase) [K03070; EC 7.4.2.8]
* Fleli_1949: signal recognition particle-docking protein FtsY [K03110]
* Fleli_0678: signal recognition particle subunit FFH/SRP54 (srp54) [K03106; EC 3.6.5.4]

Name of this pathway: Quorum sensing - Bernardetia litoralis
KEGG pathway fli02024
Class: Cellular Processes > Cellular community - prokaryotes
